Pathway: Fatty acid degradation - Corynebacterium kroppenstedtii
KEGG pathway ckp00071
Organism: Corynebacterium kroppenstedtii (Prokaryotes > Bacteria > Actinomycetota > Corynebacterium)
Genes are placed on KEGG's reference pathway by orthology. The organism may not use every step.
Class: Metabolism > Lipid metabolism

## beta-Oxidation (module M00087, partly present)
1. Palmitoyl-CoA => trans-Hexadec-2-enoyl-CoA. Palmitoyl-CoA + FAD <=> trans-Hexadec-2-enoyl-CoA + FADH2 (R01279, EC 1.3.8.7). Catalysed by acyl-CoA dehydrogenase: fadE3 (ckrop_1641).
2. trans-Hexadec-2-enoyl-CoA <=> (S)-3-Hydroxyhexadecanoyl-CoA. (S)-3-Hydroxyhexadecanoyl-CoA <=> trans-Hexadec-2-enoyl-CoA + H2O (R04738, EC 4.2.1.17). Catalysed by enoyl-CoA hydratase: echA1 (ckrop_0420); 3-hydroxyacyl-CoA dehydrogenase / enoyl-CoA hydratase / 3-hydroxybutyryl-CoA epimerase: fadB1 (ckrop_0257).
3. (S)-3-Hydroxyhexadecanoyl-CoA <=> 3-Oxopalmitoyl-CoA. (S)-3-Hydroxyhexadecanoyl-CoA + NAD+ <=> 3-Oxopalmitoyl-CoA + NADH + H+ (R04737, EC 1.1.1.35). Catalysed by 3-hydroxyacyl-CoA dehydrogenase / enoyl-CoA hydratase / 3-hydroxybutyryl-CoA epimerase: fadB1.
4. 3-Oxopalmitoyl-CoA <=> Tetradecanoyl-CoA + Acetyl-CoA. Reaction R03991. No gene is listed for this step.
5. Tetradecanoyl-CoA => trans-Tetradec-2-enoyl-CoA. Tetradecanoyl-CoA + FAD <=> trans-Tetradec-2-enoyl-CoA + FADH2 (R03990, EC 1.3.8.7). Catalysed by acyl-CoA dehydrogenase: fadE3.
6. trans-Tetradec-2-enoyl-CoA <=> (S)-3-Hydroxytetradecanoyl-CoA. (S)-3-Hydroxytetradecanoyl-CoA <=> trans-Tetradec-2-enoyl-CoA + H2O (R04740, EC 4.2.1.17). Catalysed by enoyl-CoA hydratase: echA1; 3-hydroxyacyl-CoA dehydrogenase / enoyl-CoA hydratase / 3-hydroxybutyryl-CoA epimerase: fadB1.
7. (S)-3-Hydroxytetradecanoyl-CoA <=> 3-Oxotetradecanoyl-CoA. (S)-3-Hydroxytetradecanoyl-CoA + NAD+ <=> 3-Oxotetradecanoyl-CoA + NADH (R04739, EC 1.1.1.35). Catalysed by 3-hydroxyacyl-CoA dehydrogenase / enoyl-CoA hydratase / 3-hydroxybutyryl-CoA epimerase: fadB1.
8. 3-Oxotetradecanoyl-CoA <=> Lauroyl-CoA + Acetyl-CoA. Reaction R03858. No gene is listed for this step.
9. Lauroyl-CoA => 2-trans-Dodecenoyl-CoA. Lauroyl-CoA + FAD <=> 2-trans-Dodecenoyl-CoA + FADH2 (R03857, EC 1.3.8.7). Catalysed by acyl-CoA dehydrogenase: fadE3.
10. 2-trans-Dodecenoyl-CoA <=> (S)-3-Hydroxydodecanoyl-CoA. (S)-3-Hydroxydodecanoyl-CoA <=> 2-trans-Dodecenoyl-CoA + H2O (R04170, EC 4.2.1.17). Catalysed by enoyl-CoA hydratase: echA1; 3-hydroxyacyl-CoA dehydrogenase / enoyl-CoA hydratase / 3-hydroxybutyryl-CoA epimerase: fadB1.
11. (S)-3-Hydroxydodecanoyl-CoA <=> 3-Oxododecanoyl-CoA. (S)-3-Hydroxydodecanoyl-CoA + NAD+ <=> 3-Oxododecanoyl-CoA + NADH + H+ (R04741, EC 1.1.1.35). Catalysed by 3-hydroxyacyl-CoA dehydrogenase / enoyl-CoA hydratase / 3-hydroxybutyryl-CoA epimerase: fadB1.
12. 3-Oxododecanoyl-CoA <=> Decanoyl-CoA + Acetyl-CoA. Reaction R04742. No gene is listed for this step.
13. Decanoyl-CoA => trans-Dec-2-enoyl-CoA. Decanoyl-CoA + FAD <=> trans-Dec-2-enoyl-CoA + FADH2 (R04754, EC 1.3.8.7). Catalysed by acyl-CoA dehydrogenase: fadE3.
14. trans-Dec-2-enoyl-CoA <=> (S)-Hydroxydecanoyl-CoA. (S)-Hydroxydecanoyl-CoA <=> trans-Dec-2-enoyl-CoA + H2O (R04744, EC 4.2.1.17). Catalysed by enoyl-CoA hydratase: echA1; 3-hydroxyacyl-CoA dehydrogenase / enoyl-CoA hydratase / 3-hydroxybutyryl-CoA epimerase: fadB1.
15. (S)-Hydroxydecanoyl-CoA <=> 3-Oxodecanoyl-CoA. Reaction R04743. No gene is listed for this step.
16. 3-Oxodecanoyl-CoA <=> Octanoyl-CoA + Acetyl-CoA. Reaction R03778. No gene is listed for this step.
17. Octanoyl-CoA => trans-Oct-2-enoyl-CoA. Octanoyl-CoA + FAD <=> trans-Oct-2-enoyl-CoA + FADH2 (R03777, EC 1.3.8.7). Catalysed by acyl-CoA dehydrogenase: fadE3.
18. trans-Oct-2-enoyl-CoA <=> (S)-3-Hydroxyoctanoyl-CoA. (S)-3-Hydroxyoctanoyl-CoA <=> trans-Oct-2-enoyl-CoA + H2O (R04746, EC 4.2.1.17). Catalysed by enoyl-CoA hydratase: echA1; 3-hydroxyacyl-CoA dehydrogenase / enoyl-CoA hydratase / 3-hydroxybutyryl-CoA epimerase: fadB1.
19. (S)-3-Hydroxyoctanoyl-CoA <=> 3-Oxooctanoyl-CoA. (S)-3-Hydroxyoctanoyl-CoA + NAD+ <=> 3-Oxooctanoyl-CoA + NADH + H+ (R04745, EC 1.1.1.35). Catalysed by 3-hydroxyacyl-CoA dehydrogenase / enoyl-CoA hydratase / 3-hydroxybutyryl-CoA epimerase: fadB1.
20. 3-Oxooctanoyl-CoA <=> Hexanoyl-CoA + Acetyl-CoA. Reaction R04747. No gene is listed for this step.
21. Hexanoyl-CoA => trans-Hex-2-enoyl-CoA. Hexanoyl-CoA + FAD <=> trans-Hex-2-enoyl-CoA + FADH2 (R04751, EC 1.3.8.7). Catalysed by acyl-CoA dehydrogenase: fadE3.
22. trans-Hex-2-enoyl-CoA <=> (S)-Hydroxyhexanoyl-CoA. (S)-Hydroxyhexanoyl-CoA <=> trans-Hex-2-enoyl-CoA + H2O (R04749, EC 4.2.1.17). Catalysed by enoyl-CoA hydratase: echA1; 3-hydroxyacyl-CoA dehydrogenase / enoyl-CoA hydratase / 3-hydroxybutyryl-CoA epimerase: fadB1.
23. (S)-Hydroxyhexanoyl-CoA <=> 3-Oxohexanoyl-CoA. (S)-Hydroxyhexanoyl-CoA + NAD+ <=> 3-Oxohexanoyl-CoA + NADH + H+ (R04748, EC 1.1.1.35). Catalysed by 3-hydroxyacyl-CoA dehydrogenase / enoyl-CoA hydratase / 3-hydroxybutyryl-CoA epimerase: fadB1.
24. 3-Oxohexanoyl-CoA <=> Butanoyl-CoA + Acetyl-CoA. Acetyl-CoA + Butanoyl-CoA <=> CoA + 3-Oxohexanoyl-CoA (R01177, EC 2.3.1.9). Catalysed by acetyl-CoA C-acetyltransferase: fadA1 (ckrop_0258), fadA3 (ckrop_0820), fadA2 (ckrop_0476).
25. Butanoyl-CoA => Crotonoyl-CoA. Butanoyl-CoA + FAD <=> FADH2 + Crotonoyl-CoA (R01175, EC 1.3.8.7). Catalysed by acyl-CoA dehydrogenase: fadE3.
26. Crotonoyl-CoA <=> (S)-3-Hydroxybutanoyl-CoA. (S)-3-Hydroxybutanoyl-CoA <=> Crotonoyl-CoA + H2O (R03026, EC 4.2.1.17). Catalysed by enoyl-CoA hydratase: echA1; 3-hydroxyacyl-CoA dehydrogenase / enoyl-CoA hydratase / 3-hydroxybutyryl-CoA epimerase: fadB1.
27. (S)-3-Hydroxybutanoyl-CoA <=> Acetoacetyl-CoA. (S)-3-Hydroxybutanoyl-CoA + NAD+ <=> Acetoacetyl-CoA + NADH + H+ (R01975, EC 1.1.1.35). Catalysed by 3-hydroxyacyl-CoA dehydrogenase / enoyl-CoA hydratase / 3-hydroxybutyryl-CoA epimerase: fadB1.
28. Acetoacetyl-CoA <=> Acetyl-CoA. 2 Acetyl-CoA <=> CoA + Acetoacetyl-CoA (R00238, EC 2.3.1.9). Catalysed by acetyl-CoA C-acetyltransferase: fadA1, fadA3, fadA2.

## Further reactions
- Hexadecanoic acid <=> Palmitoyl-CoA. ATP + Hexadecanoic acid + CoA <=> AMP + Palmitoyl-CoA + Diphosphate (R01280, EC 6.2.1.3). Catalysed by long-chain-fatty-acid---CoA ligase: fadD2 (ckrop_1328), fadD3 (ckrop_1928).
- (S)-3-Hydroxybutanoyl-CoA <=> (R)-3-Hydroxybutanoyl-CoA (R03276, EC 5.1.2.3). Catalysed by 3-hydroxyacyl-CoA dehydrogenase / enoyl-CoA hydratase / 3-hydroxybutyryl-CoA epimerase: fadB1.

## Modules complete in this genome
- beta-Oxidation, acyl-CoA synthesis (M00086)
